MapMan bin: Vesicle trafficking > multi-pathway trafficking regulation > target membrane fusion > SNARE membrane fusion complexes > R-type SNARE longin components > YKT6-group component
Species: Glycine max
Database: MapMan bin assignment (MapMan store resource 533)
Identifier: 22.5.3.1.5.2
Parent bin: Vesicle trafficking > multi-pathway trafficking regulation > target membrane fusion > SNARE membrane fusion complexes > R-type SNARE longin components

Genes assigned to this bin (2):
- LOC100499670 (uncharacterized LOC100499670)
- glyma.09g097700
